A KEGG organism pathway
Organism: Pantoea alhagi (Prokaryotes > Bacteria > Enterobacteria > Pantoea)
The steps and any description are KEGG's general ones. This genome's genes are matched to them by orthology.

Reaction sequence 1
(1) Pyruvate => (S)-2-Acetolactate. (S)-2-Acetolactate + CO2 <=> 2 Pyruvate (R00226, EC 2.2.1.6). Catalysed by acetolactate synthase I/II/III large subunit: B1H58_08450, B1H58_03585, B1H58_07750; acetolactate synthase I/III small subunit: B1H58_03580; acetolactate synthase II small subunit: B1H58_08455.
(2) (S)-2-Acetolactate <=> 3-Hydroxy-3-methyl-2-oxobutanoic acid (R05071, EC 1.1.1.86). Catalysed by ketol-acid reductoisomerase: B1H58_08480.
(3) 3-Hydroxy-3-methyl-2-oxobutanoic acid <=> (R)-2,3-Dihydroxy-3-methylbutanoate. (R)-2,3-Dihydroxy-3-methylbutanoate + NADP+ <=> 3-Hydroxy-3-methyl-2-oxobutanoic acid + NADPH + H+ (R04440, EC 1.1.1.86). Catalysed by ketol-acid reductoisomerase: B1H58_08480.
- Alternative to steps 2-3: (S)-2-Acetolactate => (R)-2,3-Dihydroxy-3-methylbutanoate. (R)-2,3-Dihydroxy-3-methylbutanoate + NADP+ <=> (S)-2-Acetolactate + NADPH + H+ (R04439, EC 1.1.1.86). Catalysed by ketol-acid reductoisomerase: B1H58_08480.
(4) (R)-2,3-Dihydroxy-3-methylbutanoate => 3-Methyl-2-oxobutanoic acid. (R)-2,3-Dihydroxy-3-methylbutanoate <=> 3-Methyl-2-oxobutanoic acid + H2O (R04441, EC 4.2.1.9). Catalysed by dihydroxy-acid dehydratase: B1H58_08465.
(5) 3-Methyl-2-oxobutanoic acid => L-Valine. L-Valine + 2-Oxoglutarate <=> 3-Methyl-2-oxobutanoic acid + L-Glutamate (R01214, EC 2.6.1.42). Catalysed by branched-chain amino acid aminotransferase: B1H58_08460.
(6) New starting compound: 2-Oxobutanoate => (S)-2-Aceto-2-hydroxybutanoate. Pyruvate + 2-Oxobutanoate <=> (S)-2-Aceto-2-hydroxybutanoate + CO2 (R08648, EC 2.2.1.6). Catalysed by acetolactate synthase I/II/III large subunit: B1H58_08450, B1H58_03585, B1H58_07750; acetolactate synthase I/III small subunit: B1H58_03580; acetolactate synthase II small subunit: B1H58_08455.
(7) (S)-2-Aceto-2-hydroxybutanoate <=> (R)-3-Hydroxy-3-methyl-2-oxopentanoate (R05069, EC 1.1.1.86). Catalysed by ketol-acid reductoisomerase: B1H58_08480.
(8) (R)-3-Hydroxy-3-methyl-2-oxopentanoate <=> (R)-2,3-Dihydroxy-3-methylpentanoate. (R)-2,3-Dihydroxy-3-methylpentanoate + NADP+ <=> (R)-3-Hydroxy-3-methyl-2-oxopentanoate + NADPH + H+ (R05068, EC 1.1.1.86). Catalysed by ketol-acid reductoisomerase: B1H58_08480.
(9) (R)-2,3-Dihydroxy-3-methylpentanoate => (S)-3-Methyl-2-oxopentanoic acid. (R)-2,3-Dihydroxy-3-methylpentanoate <=> (S)-3-Methyl-2-oxopentanoic acid + H2O (R05070, EC 4.2.1.9). Catalysed by dihydroxy-acid dehydratase: B1H58_08465.
(10) (S)-3-Methyl-2-oxopentanoic acid => L-Isoleucine. L-Isoleucine + 2-Oxoglutarate <=> (S)-3-Methyl-2-oxopentanoic acid + L-Glutamate (R02199, EC 2.6.1.42). Catalysed by branched-chain amino acid aminotransferase: B1H58_08460.

Reaction sequence 2
(1) 3-Methyl-2-oxobutanoic acid + Acetyl-CoA => alpha-Isopropylmalate. alpha-Isopropylmalate + CoA <=> Acetyl-CoA + 3-Methyl-2-oxobutanoic acid + H2O (R01213, EC 2.3.3.13). Catalysed by 2-isopropylmalate synthase: B1H58_03590.
(2) alpha-Isopropylmalate <=> (2R,3S)-3-Isopropylmalate. alpha-Isopropylmalate <=> 2-Isopropylmaleate + H2O (R03968, EC 4.2.1.33). Catalysed by 3-isopropylmalate/(R)-2-methylmalate dehydratase large subunit: B1H58_03600; 3-isopropylmalate/(R)-2-methylmalate dehydratase small subunit: B1H58_03605. Then: (2R,3S)-3-Isopropylmalate <=> 2-Isopropylmaleate + H2O (R04001, EC 4.2.1.33). Catalysed by 3-isopropylmalate/(R)-2-methylmalate dehydratase large subunit: B1H58_03600; 3-isopropylmalate/(R)-2-methylmalate dehydratase small subunit: B1H58_03605.
(3) (2R,3S)-3-Isopropylmalate => 4-Methyl-2-oxopentanoate. (2R,3S)-3-Isopropylmalate + NAD+ <=> (2S)-2-Isopropyl-3-oxosuccinate + NADH + H+ (R04426, EC 1.1.1.85). Catalysed by 3-isopropylmalate dehydrogenase: B1H58_03595. Then: 4-Methyl-2-oxopentanoate + CO2 <=> (2S)-2-Isopropyl-3-oxosuccinate (R01652). Non-enzymatic.

Reaction sequence 3 (genes listed for only part of it)
(1) Pyruvate => (R)-2-Methylmalate. Reaction R07399. No gene is listed for this step.
(2) (R)-2-Methylmalate => 2-Methylmaleate. (R)-2-Methylmalate <=> 2-Methylmaleate + H2O (R03896, EC 4.2.1.35). Catalysed by 3-isopropylmalate/(R)-2-methylmalate dehydratase large subunit: B1H58_03600; 3-isopropylmalate/(R)-2-methylmalate dehydratase small subunit: B1H58_03605.
(3) 2-Methylmaleate => D-erythro-3-Methylmalate. 2-Methylmaleate + H2O <=> D-erythro-3-Methylmalate (R03898, EC 4.2.1.35). Catalysed by 3-isopropylmalate/(R)-2-methylmalate dehydratase large subunit: B1H58_03600; 3-isopropylmalate/(R)-2-methylmalate dehydratase small subunit: B1H58_03605.
(4) D-erythro-3-Methylmalate => 2-Oxobutanoate. 2-Oxobutanoate + CO2 + NADH + H+ <=> D-erythro-3-Methylmalate + NAD+ (R00994, EC 1.1.1.85). Catalysed by 3-isopropylmalate dehydrogenase: B1H58_03595.

Further reactions
- L-Threonine => 2-Oxobutanoate. L-Threonine <=> 2-Oxobutanoate + Ammonia (R00996, EC 4.3.1.19). Catalysed by threonine dehydratase: B1H58_08470.
- 3-Methyl-2-oxobutanoic acid <=> L-Valine. L-Valine + Pyruvate <=> 3-Methyl-2-oxobutanoic acid + L-Alanine (R01215, EC 2.6.1.66). Catalysed by valine--pyruvate aminotransferase: B1H58_07475; alanine-synthesizing transaminase: B1H58_13640.
- L-Leucine <=> 4-Methyl-2-oxopentanoate. L-Leucine + 2-Oxoglutarate <=> 4-Methyl-2-oxopentanoate + L-Glutamate (R01090, EC 2.6.1.42). Catalysed by branched-chain amino acid aminotransferase: B1H58_08460.

Name of this pathway: Valine, leucine and isoleucine biosynthesis - Pantoea alhagi
KEGG pathway palh00290
Class: Metabolism > Amino acid metabolism

Modules complete in this genome
- Valine/isoleucine biosynthesis, pyruvate => valine / 2-oxobutanoate => isoleucine (M00019)
- Isoleucine biosynthesis, threonine => 2-oxobutanoate => isoleucine (M00570)
- Leucine biosynthesis, 2-oxoisovalerate => 2-oxoisocaproate (M00432)
